A KEGG organism pathway
Organism: Anaerobacillus isosaccharinicus (Prokaryotes > Bacteria > Bacilli > Anaerobacillus)
The steps and any description are KEGG's general ones. This genome's genes are matched to them by orthology.

## Reactions
- 1-Hydroxymethylnaphthalene => 1-Naphthaldehyde. 1-Hydroxymethylnaphthalene + NAD+ <=> 1-Naphthaldehyde + NADH + H+ (R06917, EC 1.1.1.1). Catalysed by S-(hydroxymethyl)glutathione dehydrogenase / alcohol dehydrogenase: AWH56_023485; acetaldehyde dehydrogenase / alcohol dehydrogenase: adhE (AWH56_010370); alcohol dehydrogenase: AWH56_003035.
- (2-Naphthyl)methanol => 2-Naphthaldehyde. (2-Naphthyl)methanol + NAD+ <=> 2-Naphthaldehyde + NADH + H+ (R06927, EC 1.1.1.1). Catalysed by S-(hydroxymethyl)glutathione dehydrogenase / alcohol dehydrogenase: AWH56_023485; acetaldehyde dehydrogenase / alcohol dehydrogenase: adhE; alcohol dehydrogenase: AWH56_003035.

The pathway described above: Naphthalene degradation - Anaerobacillus isosaccharinicus
KEGG pathway aia00626
Class: Metabolism > Xenobiotics biodegradation and metabolism
